# Porphyrin metabolism - Corynebacterium kalinowskii
KEGG pathway ckw00860
Organism: Corynebacterium kalinowskii (Prokaryotes > Bacteria > Actinomycetota > Corynebacterium)
Derived from the reference map by orthology, which does not show that the pathway is active here.
Class: Metabolism > Metabolism of cofactors and vitamins

Porphyrins are a group of chemical compounds with the backbone ring structure consisting of four linked pyrrole units. Metal complexes of porphyrins, as well as those of corrinoids with the one-carbon shorter ring structure, play important biological roles. They include iron-containing heme, magnesium-containing chlorophyll, nickel-containing coenzyme F430 and cobalt-containing cobamide (such as vitamin B12 coenzyme) as shown in this map.

Cobalamin biosynthesis, cobyrinate a,c-diamide => cobalamin (module M00122, complete in this genome):
1. Cob(II)yrinate a,c diamide => Adenosyl cobyrinate a,c diamide. 2 ATP + 2 Cob(II)yrinate a,c diamide + [Reduced NADPH---hemoprotein reductase] <=> 2 Triphosphate + 2 Adenosyl cobyrinate a,c diamide + [Oxidized NADPH---hemoprotein reductase] (R12184, EC 2.5.1.17). Catalysed by cob(I)alamin adenosyltransferase: CKALI_02275; cob(I)alamin adenosyltransferase: cobO (CKALI_07030).
2. Adenosyl cobyrinate a,c diamide => Adenosyl cobyrinate hexaamide. Adenosyl cobyrinate a,c diamide + 4 L-Glutamine + 4 ATP + 4 H2O <=> Adenosyl cobyrinate hexaamide + 4 L-Glutamate + 4 Orthophosphate + 4 ADP (R05225, EC 6.3.5.10). Catalysed by adenosylcobyric acid synthase: cobQ (CKALI_07065).
3. Adenosyl cobyrinate hexaamide => Adenosyl cobinamide. ATP + Adenosyl cobyrinate hexaamide + (R)-1-Aminopropan-2-ol <=> ADP + Orthophosphate + Adenosyl cobinamide (R07302, EC 6.3.1.10). Catalysed by adenosylcobinamide-phosphate synthase: CKALI_03810.
4. Adenosyl cobinamide => Adenosyl cobinamide phosphate. Adenosyl cobinamide + ATP <=> Adenosyl cobinamide phosphate + ADP (R05221, EC 2.7.1.156). Catalysed by adenosylcobinamide kinase / adenosylcobinamide-phosphate guanylyltransferase: cobU (CKALI_04025). Alternatively: Adenosyl cobinamide + GTP <=> Adenosyl cobinamide phosphate + GDP (R06558, EC 2.7.1.156). Catalysed by adenosylcobinamide kinase / adenosylcobinamide-phosphate guanylyltransferase: cobU.
Alternative to steps 3-4: Adenosyl cobyrinate hexaamide => Adenosyl cobinamide phosphate. Adenosyl cobyrinate hexaamide + D-1-Aminopropan-2-ol O-phosphate + ATP <=> Adenosyl cobinamide phosphate + ADP + Orthophosphate (R06529, EC 6.3.1.10). Catalysed by adenosylcobinamide-phosphate synthase: CKALI_03810.
5. Adenosyl cobinamide phosphate => Adenosine-GDP-cobinamide. Adenosyl cobinamide phosphate + GTP <=> Adenosine-GDP-cobinamide + Diphosphate (R05222, EC 2.7.7.62). Catalysed by adenosylcobinamide kinase / adenosylcobinamide-phosphate guanylyltransferase: cobU.
6. New starting compound: Dimethylbenzimidazole => N1-(5-Phospho-alpha-D-ribosyl)-5,6-dimethylbenzimidazole. Nicotinate D-ribonucleotide + Dimethylbenzimidazole <=> Nicotinate + N1-(5-Phospho-alpha-D-ribosyl)-5,6-dimethylbenzimidazole + H+ (R04148, EC 2.4.2.21). Catalysed by nicotinate-nucleotide--dimethylbenzimidazole phosphoribosyltransferase: cobT (CKALI_04020).
7. N1-(5-Phospho-alpha-D-ribosyl)-5,6-dimethylbenzimidazole => alpha-Ribazole. N1-(5-Phospho-alpha-D-ribosyl)-5,6-dimethylbenzimidazole + H2O <=> alpha-Ribazole + Orthophosphate (R04594, EC 3.1.3.73). Catalysed by ribonuclease H / adenosylcobalamin/alpha-ribazole phosphatase: cobC (CKALI_03845).
8. Adenosine-GDP-cobinamide + alpha-Ribazole => Cobamide coenzyme. Cobamide coenzyme + GMP <=> Adenosine-GDP-cobinamide + alpha-Ribazole (R05223, EC 2.7.8.26). Catalysed by adenosylcobinamide-GDP ribazoletransferase: CKALI_04015.

Heme biosynthesis, bacteria, glutamyl-tRNA => coproporphyrin III => heme (module M00926, complete in this genome):
1. L-Glutamyl-tRNA(Glu) => (S)-4-Amino-5-oxopentanoate. L-Glutamyl-tRNA(Glu) + NADPH + H+ <=> (S)-4-Amino-5-oxopentanoate + tRNA(Glu) + NADP+ (R04109, EC 1.2.1.70). Catalysed by glutamyl-tRNA reductase: hemA (CKALI_10510).
2. (S)-4-Amino-5-oxopentanoate => 5-Aminolevulinate. 5-Aminolevulinate <=> (S)-4-Amino-5-oxopentanoate (R02272, EC 5.4.3.8). Catalysed by glutamate-1-semialdehyde 2,1-aminomutase: hemL2 (CKALI_10460).
3. 5-Aminolevulinate => Porphobilinogen. 2 5-Aminolevulinate <=> Porphobilinogen + 2 H2O (R00036, EC 4.2.1.24). Catalysed by porphobilinogen synthase: hemB (CKALI_10495).
4. Porphobilinogen => Hydroxymethylbilane. 4 Porphobilinogen + H2O <=> Hydroxymethylbilane + 4 Ammonia (R00084, EC 2.5.1.61). Catalysed by hydroxymethylbilane synthase: hemC (CKALI_10505).
5. Hydroxymethylbilane => Uroporphyrinogen III. Hydroxymethylbilane <=> Uroporphyrinogen III + H2O (R03165, EC 4.2.1.75). Catalysed by uroporphyrinogen III methyltransferase / synthase: cysG (CKALI_10500).
6. Uroporphyrinogen III => Coproporphyrinogen III. Uroporphyrinogen III <=> Coproporphyrinogen III + 4 CO2 (R03197, EC 4.1.1.37). Catalysed by uroporphyrinogen decarboxylase: hemE (CKALI_10475).
7. Coproporphyrinogen III => Coproporphyrin III. Coproporphyrinogen III + 3 Oxygen <=> Coproporphyrin III + 3 Hydrogen peroxide (R04178, EC 1.3.3.15). Catalysed by protoporphyrinogen/coproporphyrinogen III oxidase: hemY (CKALI_10470).
8. Coproporphyrin III => Fe-coproporphyrin III. Fe-coproporphyrin III + 2 H+ <=> Coproporphyrin III + Fe2+ (R11329, EC 4.99.1.9). Catalysed by protoporphyrin/coproporphyrin ferrochelatase: hemH (CKALI_05875).
9. Fe-coproporphyrin III => Heme. Fe-coproporphyrin III + 2 Hydrogen peroxide <=> Heme + 2 CO2 + 4 H2O (R11522, EC 1.3.98.5). Catalysed by hydrogen peroxide-dependent heme synthase: CKALI_06560.

Cobalamin biosynthesis, aerobic, uroporphyrinogen III => precorrin 2 => cobyrinate a,c-diamide (module M00925, partly present):
1. Uroporphyrinogen III => Precorrin 2. 2 S-Adenosyl-L-methionine + Uroporphyrinogen III <=> 2 S-Adenosyl-L-homocysteine + Precorrin 2 (R03194, EC 2.1.1.107). Catalysed by uroporphyrin-III C-methyltransferase: sumT (CKALI_07020); uroporphyrinogen III methyltransferase / synthase: cysG.
2. Precorrin 2 => Precorrin 3A. S-Adenosyl-L-methionine + Precorrin 2 <=> S-Adenosyl-L-homocysteine + Precorrin 3A + H+ (R03948, EC 2.1.1.130). Catalysed by precorrin-2 C20-methyltransferase / precorrin-3B C17-methyltransferase: cobJ (CKALI_05550).
3. Precorrin 3A => Precorrin 3B. Precorrin 3A + Oxygen + NADH + H+ <=> Precorrin 3B + NAD+ + H2O (R05217, EC 1.14.13.83). Catalysed by precorrin-3B synthase: CKALI_05540.
4. Precorrin 3B => Precorrin 4. S-Adenosyl-L-methionine + Precorrin 3B <=> S-Adenosyl-L-homocysteine + Precorrin 4 (R05180, EC 2.1.1.131). Catalysed by precorrin-2 C20-methyltransferase / precorrin-3B C17-methyltransferase: cobJ.
5. Precorrin 4 => Precorrin 5. S-Adenosyl-L-methionine + Precorrin 4 <=> S-Adenosyl-L-homocysteine + Precorrin 5 (R05181, EC 2.1.1.133). Catalysed by precorrin-4/cobalt-precorrin-4 C11-methyltransferase: cobM (CKALI_05575).
6. Precorrin 5 => Precorrin 6X. Precorrin 6X + Acetate + S-Adenosyl-L-homocysteine <=> Precorrin 5 + S-Adenosyl-L-methionine + H2O (R05219, EC 2.1.1.152). Catalysed by precorrin-6A synthase: CKALI_08615.
7. Precorrin 6X => Precorrin 6Y. Precorrin 6Y + NADP+ <=> Precorrin 6X + NADPH + H+ (R05150, EC 1.3.1.54). Catalysed by precorrin-6A/cobalt-precorrin-6A reductase: cobK (CKALI_05570).
8. Precorrin 6Y => Precorrin 8X. 2 S-Adenosyl-L-methionine + Precorrin 6Y <=> 2 S-Adenosyl-L-homocysteine + Precorrin 8X + CO2 (R05149, EC 2.1.1.132). Catalysed by precorrin-6B C5,15-methyltransferase / cobalt-precorrin-6B C5,C15-methyltransferase: cobL (CKALI_05580).
9. Precorrin 8X <=> Hydrogenobyrinate (R05177, EC 5.4.99.61). Catalysed by precorrin-8X/cobalt-precorrin-8 methylmutase: cobH (CKALI_05545).
10. Hydrogenobyrinate => Hydrogenobyrinate a,c diamide. Hydrogenobyrinate + 2 L-Glutamine + 2 ATP + 2 H2O <=> Hydrogenobyrinate a,c diamide + 2 Orthophosphate + 2 L-Glutamate + 2 ADP (R05224, EC 6.3.5.9). Catalysed by cobyrinic acid a,c-diamide synthase: cobB2 (CKALI_07025).
11. Hydrogenobyrinate a,c diamide => Cob(II)yrinate a,c diamide. Hydrogenobyrinate a,c diamide + Cobalt ion + ATP + H2O <=> Cob(II)yrinate a,c diamide + Orthophosphate + ADP + H+ (R05227, EC 6.6.1.2). Catalysed by cobaltochelatase CobN: cobN (CKALI_05505).

Heme biosynthesis, plants and bacteria, glutamate => heme (module M00121, partly present):
1. L-Glutamate => L-Glutamyl-tRNA(Glu). tRNA(Glu) + L-Glutamate + ATP <=> L-Glutamyl-tRNA(Glu) + Diphosphate + AMP (R05578, EC 6.1.1.17). Catalysed by glutamyl-tRNA synthetase: gluQ (CKALI_00705), gltX (CKALI_04865).
2. L-Glutamyl-tRNA(Glu) => (S)-4-Amino-5-oxopentanoate. Reaction R04109 (hemA), as in step 1 of module M00926.
3. (S)-4-Amino-5-oxopentanoate => 5-Aminolevulinate. Reaction R02272 (hemL2), as in step 2 of module M00926.
4. 5-Aminolevulinate => Porphobilinogen. Reaction R00036 (hemB), as in step 3 of module M00926.
5. Porphobilinogen => Hydroxymethylbilane. Reaction R00084 (hemC), as in step 4 of module M00926.
6. Hydroxymethylbilane => Uroporphyrinogen III. Reaction R03165 (cysG), as in step 5 of module M00926.
7. Uroporphyrinogen III => Coproporphyrinogen III. Reaction R03197 (hemE), as in step 6 of module M00926.
8. Coproporphyrinogen III => Protoporphyrinogen IX. Reaction R03220 or R06895. No gene is listed for this step.
9. Protoporphyrinogen IX => Protoporphyrin. Protoporphyrinogen IX + 3 Oxygen <=> Protoporphyrin + 3 Hydrogen peroxide (R03222, EC 1.3.3.4). Catalysed by protoporphyrinogen/coproporphyrinogen III oxidase: hemY.
10. Protoporphyrin => Heme. Protoporphyrin + Fe2+ <=> Heme + 2 H+ (R00310, EC 4.98.1.1). Catalysed by protoporphyrin/coproporphyrin ferrochelatase: hemH.

Further reactions:
Cobalt-sirohydrochlorin => Cobalt-factor III. Cobalt-sirohydrochlorin + S-Adenosyl-L-methionine <=> Cobalt-factor III + S-Adenosyl-L-homocysteine (R05808, EC 2.1.1.151). Catalysed by precorrin-2 C20-methyltransferase / precorrin-3B C17-methyltransferase: cobJ.
Cobalt-precorrin 4 => Cobalt-precorrin 5A. Cobalt-precorrin 4 + S-Adenosyl-L-methionine <=> Cobalt-precorrin 5A + S-Adenosyl-L-homocysteine (R05810, EC 2.1.1.271). Catalysed by precorrin-4/cobalt-precorrin-4 C11-methyltransferase: cobM.
Cobalt-precorrin 6 => Cobalt-dihydro-precorrin 6. Cobalt-precorrin 6 + NADH + H+ <=> Cobalt-dihydro-precorrin 6 + NAD+ (R05812, EC 1.3.1.106). Catalysed by precorrin-6A/cobalt-precorrin-6A reductase: cobK.
Cobalt-dihydro-precorrin 6 => Cobalt-precorrin 7. Cobalt-dihydro-precorrin 6 + S-Adenosyl-L-methionine <=> Cobalt-precorrin 7 + S-Adenosyl-L-homocysteine + CO2 (R07774, EC 2.1.1.196). Catalysed by precorrin-6B C5,15-methyltransferase / cobalt-precorrin-6B C5,C15-methyltransferase: cobL.
Cobalt-precorrin 7 => Cobalt-precorrin 8. Cobalt-precorrin 7 + S-Adenosyl-L-methionine <=> Cobalt-precorrin 8 + S-Adenosyl-L-homocysteine (R07775, EC 2.1.1.289). Catalysed by precorrin-6B C5,15-methyltransferase / cobalt-precorrin-6B C5,C15-methyltransferase: cobL.
Cobalt-precorrin 8 <=> Cobyrinate (R05814, EC 5.4.99.60). Catalysed by precorrin-8X/cobalt-precorrin-8 methylmutase: cobH.
Cobyrinate => Cob(II)yrinate a,c diamide. Cobyrinate + 2 L-Glutamine + 2 ATP + 2 H2O <=> Cob(II)yrinate a,c diamide + 2 L-Glutamate + 2 ADP + 2 Orthophosphate (R05815, EC 6.3.5.11). Catalysed by cobyrinic acid a,c-diamide synthase: cobB2.
Fe-coproporphyrin III => Heme. Fe-coproporphyrin III + 2 S-Adenosyl-L-methionine <=> Heme + 2 CO2 + 2 5'-Deoxyadenosine + 2 L-Methionine (R12002, EC 1.3.98.6). Catalysed by AdoMet-dependent heme synthase: albA (CKALI_02890).
Cob(I)yrinate a,c diamide => Adenosyl cobyrinate a,c diamide. Cob(I)yrinate a,c diamide + ATP <=> Adenosyl cobyrinate a,c diamide + Triphosphate (R05220, EC 2.5.1.17). Catalysed by cob(I)alamin adenosyltransferase: CKALI_02275; cob(I)alamin adenosyltransferase: cobO.
Uroporphyrinogen I => Coproporphyrinogen I. Uroporphyrinogen I <=> Coproporphyrinogen I + 4 CO2 (R04972, EC 4.1.1.37). Catalysed by uroporphyrinogen decarboxylase: hemE.
Protoporphyrin => Magnesium protoporphyrin. ATP + Protoporphyrin + Magnesium cation + H2O <=> ADP + Orthophosphate + Magnesium protoporphyrin + 2 H+ (R03877, EC 6.6.1.1). Catalysed by magnesium chelatase subunit I: bchI (CKALI_07045).
Heme => Heme O. Heme + H2O + trans,trans-Farnesyl diphosphate <=> Heme O + Diphosphate (R07411, EC 2.5.1.141). Catalysed by heme o synthase: ctaB (CKALI_06005).
Heme O => Heme A. Heme O + H2O + 2 Acceptor <=> Heme A + 2 Reduced acceptor (R07412, EC 1.17.99.9). Catalysed by heme a synthase: ctaA (CKALI_05995).
Cob(I)alamin => Cobamide coenzyme. ATP + Cob(I)alamin <=> Triphosphate + Cobamide coenzyme (R01492, EC 2.5.1.17). Catalysed by cob(I)alamin adenosyltransferase: CKALI_02275; cob(I)alamin adenosyltransferase: cobO.
Cobinamide => Adenosyl cobinamide. ATP + Cobinamide <=> Triphosphate + Adenosyl cobinamide (R07268, EC 2.5.1.17). Catalysed by cob(I)alamin adenosyltransferase: CKALI_02275; cob(I)alamin adenosyltransferase: cobO.

Modules complete in this genome:
Cobalamin biosynthesis, cobyrinate a,c-diamide => cobalamin (M00122)
Heme biosynthesis, bacteria, glutamyl-tRNA => coproporphyrin III => heme (M00926)
